Lipoprotein biosynthesis (signal peptide cleavage) in Cellulosilyticum lentocellum DSM 5427

Class: Protein modification. Proteins placed by automatic annotation (unreviewed entries).

Other members. Genes: lspA (Clole_2282, F2JS53)
